AGORA2 Bacteroides stercoris ERR1204039: Exchange/demand reaction
Organism: Bacteroides stercoris ERR1204039
146 reactions and 99 genes.

1. Demand for ATP, Cytosolic
   ATP + H2O → ADP + H+ + phosphate  (cytosol)

2. DNA replication
   → DNA replication  (cytosol)
   Genes: unknown genes and ERR1204039.contigs.RAST.CDS.493 and unknown gene and (ERR1204039.contigs.RAST.CDS.275 or ERR1204039.contigs.RAST.CDS.1937) and unknown gene and ERR1204039.contigs.RAST.CDS.678 and ERR1204039.contigs.RAST.CDS.370 and ERR1204039.contigs.RAST.CDS.3122 and ERR1204039.contigs.RAST.CDS.445 and (ERR1204039.contigs.RAST.CDS.2173 or ERR1204039.contigs.RAST.CDS.23 or ERR1204039.contigs.RAST.CDS.2670) and unknown genes and ERR1204039.contigs.RAST.CDS.1148 and ERR1204039.contigs.RAST.CDS.3288 and ERR1204039.contigs.RAST.CDS.1759 and ERR1204039.contigs.RAST.CDS.3246 and ERR1204039.contigs.RAST.CDS.1165 and ERR1204039.contigs.RAST.CDS.2333 and ERR1204039.contigs.RAST.CDS.383 and ERR1204039.contigs.RAST.CDS.376 and ERR1204039.contigs.RAST.CDS.1835

3. Protein biosynthesis
   → Protein biosynthesis  (cytosol)
   Genes: ERR1204039.contigs.RAST.CDS.2789 and ERR1204039.contigs.RAST.CDS.3181 and ERR1204039.contigs.RAST.CDS.351 and ERR1204039.contigs.RAST.CDS.304 and ERR1204039.contigs.RAST.CDS.2929 and ERR1204039.contigs.RAST.CDS.542 and ERR1204039.contigs.RAST.CDS.350 and ERR1204039.contigs.RAST.CDS.516 and ERR1204039.contigs.RAST.CDS.532 and ERR1204039.contigs.RAST.CDS.511 and ERR1204039.contigs.RAST.CDS.544 and ERR1204039.contigs.RAST.CDS.2593 and ERR1204039.contigs.RAST.CDS.952 and ERR1204039.contigs.RAST.CDS.2318 and ERR1204039.contigs.RAST.CDS.537 and ERR1204039.contigs.RAST.CDS.523 and ERR1204039.contigs.RAST.CDS.543 and ERR1204039.contigs.RAST.CDS.399 and ERR1204039.contigs.RAST.CDS.3422 and ERR1204039.contigs.RAST.CDS.2316 and ERR1204039.contigs.RAST.CDS.536 and ERR1204039.contigs.RAST.CDS.529 and unknown gene and ERR1204039.contigs.RAST.CDS.2790 and unknown genes and ERR1204039.contigs.RAST.CDS.534 and ERR1204039.contigs.RAST.CDS.2595 and ERR1204039.contigs.RAST.CDS.1316 and ERR1204039.contigs.RAST.CDS.1562 and ERR1204039.contigs.RAST.CDS.515 and ERR1204039.contigs.RAST.CDS.2684 and ERR1204039.contigs.RAST.CDS.3017 and ERR1204039.contigs.RAST.CDS.528 and ERR1204039.contigs.RAST.CDS.322 and ERR1204039.contigs.RAST.CDS.1798 and ERR1204039.contigs.RAST.CDS.535 and ERR1204039.contigs.RAST.CDS.2093 and ERR1204039.contigs.RAST.CDS.1760 and unknown gene and ERR1204039.contigs.RAST.CDS.527 and ERR1204039.contigs.RAST.CDS.2590 and ERR1204039.contigs.RAST.CDS.3348 and ERR1204039.contigs.RAST.CDS.509 and ERR1204039.contigs.RAST.CDS.545 and unknown gene and ERR1204039.contigs.RAST.CDS.519 and ERR1204039.contigs.RAST.CDS.954 and ERR1204039.contigs.RAST.CDS.518 and ERR1204039.contigs.RAST.CDS.531 and ERR1204039.contigs.RAST.CDS.2791 and unknown gene and ERR1204039.contigs.RAST.CDS.2317 and ERR1204039.contigs.RAST.CDS.112 and ERR1204039.contigs.RAST.CDS.521 and ERR1204039.contigs.RAST.CDS.525 and ERR1204039.contigs.RAST.CDS.520 and ERR1204039.contigs.RAST.CDS.530 and ERR1204039.contigs.RAST.CDS.1873 and ERR1204039.contigs.RAST.CDS.2135 and ERR1204039.contigs.RAST.CDS.3287 and ERR1204039.contigs.RAST.CDS.497 and ERR1204039.contigs.RAST.CDS.522 and ERR1204039.contigs.RAST.CDS.547 and ERR1204039.contigs.RAST.CDS.2594 and ERR1204039.contigs.RAST.CDS.191 and ERR1204039.contigs.RAST.CDS.282 and ERR1204039.contigs.RAST.CDS.1118 and ERR1204039.contigs.RAST.CDS.524 and ERR1204039.contigs.RAST.CDS.526 and ERR1204039.contigs.RAST.CDS.2350 and ERR1204039.contigs.RAST.CDS.502 and ERR1204039.contigs.RAST.CDS.955 and ERR1204039.contigs.RAST.CDS.1777 and ERR1204039.contigs.RAST.CDS.510 and ERR1204039.contigs.RAST.CDS.533 and ERR1204039.contigs.RAST.CDS.538

4. RNA transcription
   → RNA transcription  (cytosol)
   Genes: ERR1204039.contigs.RAST.CDS.2447 and ERR1204039.contigs.RAST.CDS.377 and ERR1204039.contigs.RAST.CDS.3343 and ERR1204039.contigs.RAST.CDS.513 and unknown gene and ERR1204039.contigs.RAST.CDS.1876 and ERR1204039.contigs.RAST.CDS.546 and ERR1204039.contigs.RAST.CDS.1966 and unknown gene and ERR1204039.contigs.RAST.CDS.512 and ERR1204039.contigs.RAST.CDS.3313 and unknown genes

Boundary reactions, cytosol, leaves the system: 4-Hydroxy-benzyl alcohol; 5-deoxyribose.

Boundary reactions, cytosol, both ways: 4,5-dihydroxy-2,3-pentanedione; Produced biomass.

Boundary reactions, extracellular space, both ways: 1,2-Diacyl-sn-glycerol (dioctadecanoyl, n-C18:0); (S)-propane-1,2-diol; meso-2,6-Diaminoheptanedioate; 4-Aminobenzoate; Tyr-194 of apo-glycogenin protein (primer for glycogen synthesis); Acetate; Adenine; Adenosine; Adenosylcobalamin; L-alanine; Amylopectin, 900 repeat units; amylose (n=300 repeat units, alpha-1,4-glc); L-arabinose; Arabinotriose; L-arginine; Arsenobetaine; L-asparagine; L-aspartate; Biotin; calcium(2+); Cob(I)alamin; Cob(II)alamin; Cadmium; cholesterol; Citrate; Chloride; Carbon dioxide; Co2+; chromate; crotonobetaine; Cu2+; L-cysteine; Cytidine; 2-deoxyadenosine; Deoxycytidine; Dextrin; Deoxyguanosine; Deoxyinosine; Deoxyuridine; Fe2+; Fe3+; Folate; Formate; D-Fructose; Fumarate; galactitol; D-Galacturonate; D-Glucosamine; gamma-butyrobetaine; D-glucose; D-glucuronate; L-glutamine; L-glutamate; Glycine; glycine betaine; Glycerol; Glycerol 3-phosphate; glycogen, structure 2 (glycogenin-1,6-{7[1,4-Glc], 4[1,4-Glc]}); glycogen, structure 4 (glycogenin-1,6-{2[1,4-Glc], [1,4-Glc]}); glycogen, structure 5 (glycogenin-2[1,4-Glc]); Guanosine; Oxidized glutathione; Guanine; proton; Hydrogen; Water; Hg2+; L-histidine; Hypoxanthine; L-isoleucine; Indole; Inosine; Chicory inulin; Isobutyrate, 2-Methylpropanoate; Isocaproate; Isovalerate, 3-Methylbutanoate; potassium; Kestopentaose (4 fru, 1 glc inulin-type fructo-oligosaccharide); D-lactate; L-lactate; Lactose; L-leucine; L-lysine; Maltose; maltotriose; D-Mannose; methanol; L-methionine; magnesium; Mn2+; Menaquinone 7; Menaquinone 8; Sodium; Nicotinate; Nicotinamide; Ammonium; Nitrate; O2; Ornithine; Orotate; phenylacetate; Lead; pectins; L-phenylalanine; Protoheme; hydrogenphosphate; (R)-Pantothenate; Propionate; Diphosphate; L-proline; Putrescine; Pyridoxamine; Pyridoxal; Pyridoxal 5-phosphate; Pyridoxine; Pyruvate; Riboflavin; L-Rhamnose; L-serine; Siroheme; sulfate; Spermidine; starch, structure 1 (1,6-{7[1,4-Glc], 4[1,4-Glc]}); starch, structure 2 (1,6-{2[1,4-Glc], [1,4-Glc]}); Succinate; Sucrose; L-threonine; Thymidine; L-tryptophan; tetradecanoate (n-C14:0); L-tyrosine; uracil; Urea; Uridine; L-valine; Xanthine; aldehydo-D-xylose; Zinc.

Genes: ERR1204039.contigs.RAST.CDS.493, ERR1204039.contigs.RAST.CDS.275, ERR1204039.contigs.RAST.CDS.1937, ERR1204039.contigs.RAST.CDS.678, ERR1204039.contigs.RAST.CDS.370, ERR1204039.contigs.RAST.CDS.3122, ERR1204039.contigs.RAST.CDS.445, ERR1204039.contigs.RAST.CDS.2173, ERR1204039.contigs.RAST.CDS.23, ERR1204039.contigs.RAST.CDS.2670, ERR1204039.contigs.RAST.CDS.1148, ERR1204039.contigs.RAST.CDS.3288, ERR1204039.contigs.RAST.CDS.1759, ERR1204039.contigs.RAST.CDS.3246, ERR1204039.contigs.RAST.CDS.1165, ERR1204039.contigs.RAST.CDS.2333, ERR1204039.contigs.RAST.CDS.383, ERR1204039.contigs.RAST.CDS.376, ERR1204039.contigs.RAST.CDS.1835, ERR1204039.contigs.RAST.CDS.2789, ERR1204039.contigs.RAST.CDS.3181, ERR1204039.contigs.RAST.CDS.351, ERR1204039.contigs.RAST.CDS.304, ERR1204039.contigs.RAST.CDS.2929, ERR1204039.contigs.RAST.CDS.542, ERR1204039.contigs.RAST.CDS.350, ERR1204039.contigs.RAST.CDS.516, ERR1204039.contigs.RAST.CDS.532, ERR1204039.contigs.RAST.CDS.511, ERR1204039.contigs.RAST.CDS.544, ERR1204039.contigs.RAST.CDS.2593, ERR1204039.contigs.RAST.CDS.952, ERR1204039.contigs.RAST.CDS.2318, ERR1204039.contigs.RAST.CDS.537, ERR1204039.contigs.RAST.CDS.523, ERR1204039.contigs.RAST.CDS.543, ERR1204039.contigs.RAST.CDS.399, ERR1204039.contigs.RAST.CDS.3422, ERR1204039.contigs.RAST.CDS.2316, ERR1204039.contigs.RAST.CDS.536, ERR1204039.contigs.RAST.CDS.529, ERR1204039.contigs.RAST.CDS.2790, ERR1204039.contigs.RAST.CDS.534, ERR1204039.contigs.RAST.CDS.2595, ERR1204039.contigs.RAST.CDS.1316, ERR1204039.contigs.RAST.CDS.1562, ERR1204039.contigs.RAST.CDS.515, ERR1204039.contigs.RAST.CDS.2684, ERR1204039.contigs.RAST.CDS.3017, ERR1204039.contigs.RAST.CDS.528, ERR1204039.contigs.RAST.CDS.322, ERR1204039.contigs.RAST.CDS.1798, ERR1204039.contigs.RAST.CDS.535, ERR1204039.contigs.RAST.CDS.2093, ERR1204039.contigs.RAST.CDS.1760, ERR1204039.contigs.RAST.CDS.527, ERR1204039.contigs.RAST.CDS.2590, ERR1204039.contigs.RAST.CDS.3348, ERR1204039.contigs.RAST.CDS.509, ERR1204039.contigs.RAST.CDS.545, ERR1204039.contigs.RAST.CDS.519, ERR1204039.contigs.RAST.CDS.954, ERR1204039.contigs.RAST.CDS.518, ERR1204039.contigs.RAST.CDS.531, ERR1204039.contigs.RAST.CDS.2791, ERR1204039.contigs.RAST.CDS.2317, ERR1204039.contigs.RAST.CDS.112, ERR1204039.contigs.RAST.CDS.521, ERR1204039.contigs.RAST.CDS.525, ERR1204039.contigs.RAST.CDS.520, ERR1204039.contigs.RAST.CDS.530, ERR1204039.contigs.RAST.CDS.1873, ERR1204039.contigs.RAST.CDS.2135, ERR1204039.contigs.RAST.CDS.3287, ERR1204039.contigs.RAST.CDS.497, ERR1204039.contigs.RAST.CDS.522, ERR1204039.contigs.RAST.CDS.547, ERR1204039.contigs.RAST.CDS.2594, ERR1204039.contigs.RAST.CDS.191, ERR1204039.contigs.RAST.CDS.282, ERR1204039.contigs.RAST.CDS.1118, ERR1204039.contigs.RAST.CDS.524, ERR1204039.contigs.RAST.CDS.526, ERR1204039.contigs.RAST.CDS.2350, ERR1204039.contigs.RAST.CDS.502, ERR1204039.contigs.RAST.CDS.955, ERR1204039.contigs.RAST.CDS.1777, ERR1204039.contigs.RAST.CDS.510, ERR1204039.contigs.RAST.CDS.533, ERR1204039.contigs.RAST.CDS.538, ERR1204039.contigs.RAST.CDS.2447, ERR1204039.contigs.RAST.CDS.377, ERR1204039.contigs.RAST.CDS.3343, ERR1204039.contigs.RAST.CDS.513, ERR1204039.contigs.RAST.CDS.1876, ERR1204039.contigs.RAST.CDS.546, ERR1204039.contigs.RAST.CDS.1966, ERR1204039.contigs.RAST.CDS.512, ERR1204039.contigs.RAST.CDS.3313